# Ribosome biogenesis in eukaryotes - Conchiformibius steedae
KEGG pathway cste03008
Organism: Conchiformibius steedae (Prokaryotes > Bacteria > Betaproteobacteria > Conchiformibius)
Genes are placed on KEGG's reference pathway by orthology. The organism may not use every step.
Only part of this genome's gene assignments is listed here.
Class: Genetic Information Processing > Translation

Ribosomes are the cellular factories responsible for making proteins. In eukaryotes, ribosome biogenesis involves the production and correct assembly of four rRNAs and about 80 ribosomal proteins. It requires hundreds of factors not present in the mature particle. In the absence of these proteins, ribosome biogenesis is stalled and cell growth is terminated even under optimal growth conditions. The primary pre-rRNA transcript is assembled into the 90S pre-ribosome, which contains both 40S and 60S assembly factors. Within this complex, the pre-rRNA is cleaved. pre-60S ribosomes are subjected to several sequential processing steps in the nucleoplasm involving numerous assembly intermediates before it is exported to the cytoplasm and matured into the 60S ribosomal subunit. The pre-40S ribosome is matured to the small ribosomal subunit in the cytoplasm by cleavage.

Genes:
  rnc (H3L98_04805): ribonuclease III [K03685; EC 3.1.26.3]
  orn (H3L98_01860): oligoribonuclease [K13288; EC 3.1.-.-]
